Acetyl-CoA biosynthesis in Paucilactobacillus nenjiangensis

Class: Metabolic intermediate biosynthesis. Proteins placed by automatic annotation (unreviewed entries).

Sub-pathway: acetyl-CoA from acetate
Step 1 of 2: acetate kinase (EC 2.7.2.1). Genes: ackA (F0161_08050, A0A5P1X314)
  acetate + ATP = acetyl phosphate + ADP [RHEA:11352]
